Pathway: Glycerolipid metabolism - Thermotoga maritima MSB8
KEGG pathway tma00561
Organism: Thermotoga maritima MSB8 (Prokaryotes > Bacteria > Thermotogota > Thermotoga)
Genes are placed on KEGG's reference pathway by orthology. The organism may not use every step.
Class: Metabolism > Lipid metabolism

Reactions
* 1-Acyl-sn-glycerol 3-phosphate => Phosphatidate. Phosphatidate + CoA <=> 1-Acyl-sn-glycerol 3-phosphate + Acyl-CoA (R02241, EC 2.3.1.51). Catalysed by 1-acyl-sn-glycerol-3-phosphate acyltransferase: TM1693.
* Glycerol => sn-Glycerol 3-phosphate. ATP + Glycerol <=> ADP + sn-Glycerol 3-phosphate (R00847, EC 2.7.1.30). Catalysed by glycerol kinase: TM0952, TM1430.
* Acyl phosphate + sn-Glycerol 3-phosphate => 1-Acyl-sn-glycerol 3-phosphate. Acyl phosphate + sn-Glycerol 3-phosphate <=> 1-Acyl-sn-glycerol 3-phosphate + Orthophosphate (R12241, EC 2.3.1.275). Catalysed by acyl phosphate:glycerol-3-phosphate acyltransferase: TM1283, TM1447.
* 1,2-Diacyl-sn-glycerol => Phosphatidate. ATP + 1,2-Diacyl-sn-glycerol <=> ADP + Phosphatidate (R02240, EC 2.7.1.107). Catalysed by diacylglycerol kinase (ATP): TM0407.
* Diglucosyldiacylglycerol => Glycerophosphoglycoglycerolipid. Phosphatidylglycerol + Diglucosyldiacylglycerol <=> 1,2-Diacyl-sn-glycerol + Glycerophosphoglycoglycerolipid (R05081, EC 2.7.8.20). Catalysed by lipoteichoic acid synthase: TM1703.
* Digalactosyl-diacylglycerol => 1,2-Diacyl-3-beta-D-galactosyl-sn-glycerol. Digalactosyl-diacylglycerol + H2O <=> 1,2-Diacyl-3-beta-D-galactosyl-sn-glycerol + D-Galactose (R04470, EC 3.2.1.22). Catalysed by alpha-galactosidase: TM1192.
* alpha-Kojibiosyldiacylglycerol => Glycerophosphoglycoglycerolipid. Phosphatidylglycerol + alpha-Kojibiosyldiacylglycerol <=> 1,2-Diacyl-sn-glycerol + Glycerophosphoglycoglycerolipid (R10849, EC 2.7.8.20). Catalysed by lipoteichoic acid synthase: TM1703.
* Glycerol <=> Glycerone. Glycerol + NAD+ <=> Glycerone + NADH + H+ (R01034, EC 1.1.1.6). Catalysed by glycerol dehydrogenase: TM0423.
* D-Glycerate => 2-Phospho-D-glycerate. D-Glycerate + ATP <=> 2-Phospho-D-glycerate + ADP (R08572, EC 2.7.1.165). Catalysed by glycerate 2-kinase: TM1585.
* Acyl-[acyl-carrier protein] => Acyl phosphate. Acyl-[acyl-carrier protein] + Orthophosphate <=> Acyl phosphate + Acyl-carrier protein (R12240, EC 2.3.1.274). Catalysed by phosphate acyltransferase: TM0149.
